Pathway: O-Antigen repeat unit biosynthesis - Megalodesulfovibrio gigas
KEGG pathway dgg00542
Organism: Megalodesulfovibrio gigas (Prokaryotes > Bacteria > Thermodesulfobacteriota > Megalodesulfovibrio)
Genes are placed on KEGG's reference pathway by orthology. The organism may not use every step.
Class: Metabolism > Glycan biosynthesis and metabolism

O-antigen is a repetitive glycan polymer synthesized as the most variable part in the lipopolysaccharide (LPS) biosynthesis (map00541). Structural diversity of O-antigen repeat units results from genetic diversity as summarized here for completely sequenced Escherichia coli genomes, many of which are for pathogenic strains.

Genes:
* DGI_2767: putative UDP-N-acetylmuramyl pentapeptide phosphotransferase/UDP-N-acetylglucosamine-1-phosphate transferase [K02851; EC 2.7.8.33, 2.7.8.35]
